Phytohormone action > strigolactone > perception and signal transduction > signal transducer (KUF1)
Vanilla planifolia, MapMan bin assignment (PLAZA 5.0)

Identifier: 11.9.2.4
Parent bin: Phytohormone action > strigolactone > perception and signal transduction

Genes assigned to this bin (1):
- HPP92_002554
